Organism: Brassica rapa
Source: MapMan bin assignment (PLAZA 5.0)

Genes assigned to this bin (8):
BraA01t03615Z BraA02t08401Z BraA03t13269Z BraA05t21872Z BraA06t24154Z BraA08t34666Z BraA08t34667Z BraA09t41650Z

MapMan bin: Lipid metabolism > sphingolipid biosynthesis > ceramide synthase (LOH)
Identifier: 5.4.6
Parent bin: Lipid metabolism > sphingolipid biosynthesis
